Phvul.004G028500 targets
Phaseolus vulgaris, PlantRegMap

Method: promoter scan with the factor's binding motif, no further support

Genes with the motif in their promoter (1676):
Phvul.001G003900, Phvul.001G005000, Phvul.001G007200, Phvul.001G008100, Phvul.001G009800, Phvul.001G010100, Phvul.001G015500, Phvul.001G015900, Phvul.001G016900, Phvul.001G018200, Phvul.001G022300, Phvul.001G024800, Phvul.001G026500, Phvul.001G027200, Phvul.001G028400, Phvul.001G029200, Phvul.001G030900, Phvul.001G034200, Phvul.001G034300, Phvul.001G036100, Phvul.001G037100, Phvul.001G037400, Phvul.001G037600, Phvul.001G038600, Phvul.001G043500,
Phvul.001G045100, Phvul.001G045200, Phvul.001G051800, Phvul.001G052400, Phvul.001G052500, Phvul.001G053200, Phvul.001G054200, Phvul.001G055000, Phvul.001G056200, Phvul.001G061600, Phvul.001G063000, Phvul.001G063200, Phvul.001G063500, Phvul.001G065200, Phvul.001G065400, Phvul.001G067800, Phvul.001G071700, Phvul.001G071900, Phvul.001G076400, Phvul.001G076700, Phvul.001G079200, Phvul.001G080300, Phvul.001G081200, Phvul.001G081900, Phvul.001G083200,
Phvul.001G086000, Phvul.001G087000, Phvul.001G087600, Phvul.001G087900, Phvul.001G091600, Phvul.001G093100, Phvul.001G094700, Phvul.001G095900, Phvul.001G096100, Phvul.001G096300, Phvul.001G099900, Phvul.001G100100, Phvul.001G100400, Phvul.001G100800, Phvul.001G101500, Phvul.001G103000, Phvul.001G104000, Phvul.001G108500, Phvul.001G111200, Phvul.001G116900, Phvul.001G117300, Phvul.001G118800, Phvul.001G121500, Phvul.001G121900, Phvul.001G122400,
Phvul.001G123700, Phvul.001G126000, Phvul.001G126600, Phvul.001G128700, Phvul.001G129700, Phvul.001G129800, Phvul.001G130200, Phvul.001G130900, Phvul.001G131300, Phvul.001G134500, Phvul.001G135200, Phvul.001G136800, Phvul.001G138300, Phvul.001G139500, Phvul.001G140900, Phvul.001G141000, Phvul.001G146300, Phvul.001G147100, Phvul.001G149100, Phvul.001G151800, Phvul.001G154700, Phvul.001G155700, Phvul.001G162200, Phvul.001G162700, Phvul.001G163000,
Phvul.001G163200, Phvul.001G163300, Phvul.001G165100, Phvul.001G166000, Phvul.001G166200, Phvul.001G169700, Phvul.001G170200, Phvul.001G172900, Phvul.001G174100, Phvul.001G177600, Phvul.001G180900, Phvul.001G181000, Phvul.001G184300, Phvul.001G184400, Phvul.001G187100, Phvul.001G190000, Phvul.001G191400, Phvul.001G192800, Phvul.001G194100, Phvul.001G197800, Phvul.001G197900, Phvul.001G198200, Phvul.001G198300, Phvul.001G199900, Phvul.001G202000,
Phvul.001G202700, Phvul.001G204400, Phvul.001G206900, Phvul.001G208100, Phvul.001G209400, Phvul.001G210800, Phvul.001G211600, Phvul.001G213500, Phvul.001G214000, Phvul.001G215300, Phvul.001G217800, Phvul.001G219600, Phvul.001G220700, Phvul.001G222300, Phvul.001G222900, Phvul.001G224500, Phvul.001G228500, Phvul.001G230300, Phvul.001G233300, Phvul.001G243300, Phvul.001G243400, Phvul.001G249100, Phvul.001G251200, Phvul.001G254500, Phvul.001G254700,
Phvul.001G255100, Phvul.001G255800, Phvul.001G256700, Phvul.001G262300, Phvul.001G262400, Phvul.001G265600, Phvul.001G266700, Phvul.002G000600, Phvul.002G003200, Phvul.002G004000, Phvul.002G007300, Phvul.002G007800, Phvul.002G009700, Phvul.002G011500, Phvul.002G013600, Phvul.002G018200, Phvul.002G019500, Phvul.002G020200, Phvul.002G022200, Phvul.002G023000, Phvul.002G023100, Phvul.002G025000, Phvul.002G031100, Phvul.002G031800, Phvul.002G032700,
Phvul.002G035800, Phvul.002G036900, Phvul.002G040800, Phvul.002G041400, Phvul.002G041900, Phvul.002G043100, Phvul.002G044500, Phvul.002G045800, Phvul.002G046400, Phvul.002G048300, Phvul.002G050700, Phvul.002G051000, Phvul.002G051900, Phvul.002G053200, Phvul.002G055700, Phvul.002G056200, Phvul.002G056300, Phvul.002G057400, Phvul.002G057900, Phvul.002G058400, Phvul.002G059800, Phvul.002G062600, Phvul.002G064600, Phvul.002G069800, Phvul.002G072100,
Phvul.002G072200, Phvul.002G073300, Phvul.002G074600, Phvul.002G076100, Phvul.002G077500, Phvul.002G079900, Phvul.002G081800, Phvul.002G081900, Phvul.002G082800, Phvul.002G085200, Phvul.002G086100, Phvul.002G086900, Phvul.002G088700, Phvul.002G092400, Phvul.002G100700, Phvul.002G102100, Phvul.002G102500, Phvul.002G102700, Phvul.002G107800, Phvul.002G108400, Phvul.002G109800, Phvul.002G114200, Phvul.002G116100, Phvul.002G118500, Phvul.002G123600,
Phvul.002G124200, Phvul.002G129600, Phvul.002G129800, Phvul.002G130400, Phvul.002G130700, Phvul.002G133200, Phvul.002G138300, Phvul.002G140200, Phvul.002G144800, Phvul.002G145600, Phvul.002G148100, Phvul.002G150900, Phvul.002G156700, Phvul.002G158400, Phvul.002G160100, Phvul.002G160900, Phvul.002G161500, Phvul.002G162300, Phvul.002G162400, Phvul.002G162700, Phvul.002G164600, Phvul.002G165000, Phvul.002G167400, Phvul.002G167800, Phvul.002G169200,
Phvul.002G169800, Phvul.002G170600, Phvul.002G172700, Phvul.002G174300, Phvul.002G178300, Phvul.002G178400, Phvul.002G183900, Phvul.002G190700, Phvul.002G191900, Phvul.002G192600, Phvul.002G196400, Phvul.002G197200, Phvul.002G200100, Phvul.002G200900, Phvul.002G201800, Phvul.002G205700, Phvul.002G206900, Phvul.002G208000, Phvul.002G209900, Phvul.002G210100, Phvul.002G211200, Phvul.002G211600, Phvul.002G211800, Phvul.002G212500, Phvul.002G214300,
Phvul.002G215100, Phvul.002G218600, Phvul.002G220600, Phvul.002G225300, Phvul.002G225700, Phvul.002G229800, Phvul.002G236400, Phvul.002G237000, Phvul.002G238400, Phvul.002G238800, Phvul.002G239600, Phvul.002G241700, Phvul.002G242500, Phvul.002G245700, Phvul.002G246400, Phvul.002G247400, Phvul.002G250600, Phvul.002G251400, Phvul.002G253400, Phvul.002G260400, Phvul.002G261700, Phvul.002G262100, Phvul.002G263000, Phvul.002G268300, Phvul.002G268600,
Phvul.002G269500, Phvul.002G269700, Phvul.002G269900, Phvul.002G270000, Phvul.002G271300, Phvul.002G271800, Phvul.002G272100, Phvul.002G277800, Phvul.002G280400, Phvul.002G285400, Phvul.002G289300, Phvul.002G289600, Phvul.002G293100, Phvul.002G293200, Phvul.002G293700, Phvul.002G293900, Phvul.002G295400, Phvul.002G298400, Phvul.002G302000, Phvul.002G302600, Phvul.002G304000, Phvul.002G306300, Phvul.002G306500, Phvul.002G307600, Phvul.002G315100,
Phvul.002G318600, Phvul.002G319900, Phvul.002G322600, Phvul.002G323800, Phvul.002G327800, Phvul.002G328100, Phvul.002G329000, Phvul.002G329400, Phvul.002G331100, Phvul.003G001700, Phvul.003G002200, Phvul.003G004200, Phvul.003G006000, Phvul.003G006500, Phvul.003G006800, Phvul.003G007700, Phvul.003G010500, Phvul.003G010700, Phvul.003G010900, Phvul.003G012300, Phvul.003G012800, Phvul.003G014300, Phvul.003G015000, Phvul.003G016900, Phvul.003G018400,
Phvul.003G021600, Phvul.003G021900, Phvul.003G025800, Phvul.003G027300, Phvul.003G027700, Phvul.003G028600, Phvul.003G029700, Phvul.003G032600, Phvul.003G034700, Phvul.003G035100, Phvul.003G036500, Phvul.003G037400, Phvul.003G040600, Phvul.003G044900, Phvul.003G045100, Phvul.003G047900, Phvul.003G048700, Phvul.003G049700, Phvul.003G050100, Phvul.003G050500, Phvul.003G051600, Phvul.003G051900, Phvul.003G056500, Phvul.003G057500, Phvul.003G057600,
Phvul.003G058500, Phvul.003G059900, Phvul.003G060300, Phvul.003G060500, Phvul.003G060600, Phvul.003G060700, Phvul.003G063200, Phvul.003G063500, Phvul.003G064300, Phvul.003G065800, Phvul.003G066200, Phvul.003G067300, Phvul.003G069900, Phvul.003G070100, Phvul.003G070500, Phvul.003G071100, Phvul.003G072000, Phvul.003G074200, Phvul.003G074300, Phvul.003G074500, Phvul.003G075100, Phvul.003G075600, Phvul.003G076700, Phvul.003G077400, Phvul.003G079900,
Phvul.003G080400, Phvul.003G082700, Phvul.003G083900, Phvul.003G084100, Phvul.003G086200, Phvul.003G087300, Phvul.003G088600, Phvul.003G088800, Phvul.003G089600, Phvul.003G090700, Phvul.003G091200, Phvul.003G093700, Phvul.003G095900, Phvul.003G096600, Phvul.003G096900, Phvul.003G097200, Phvul.003G097400, Phvul.003G097500, Phvul.003G099100, Phvul.003G099400, Phvul.003G099900, Phvul.003G104900, Phvul.003G106600, Phvul.003G108900, Phvul.003G110400,
Phvul.003G112000, Phvul.003G113000, Phvul.003G113600, Phvul.003G115200, Phvul.003G115600, Phvul.003G115800, Phvul.003G116200, Phvul.003G116900, Phvul.003G120000, Phvul.003G120300, Phvul.003G120500, Phvul.003G121500, Phvul.003G122000, Phvul.003G122900, Phvul.003G126600, Phvul.003G128600, Phvul.003G129700, Phvul.003G130400, Phvul.003G132800, Phvul.003G133700, Phvul.003G136400, Phvul.003G137800, Phvul.003G139000, Phvul.003G139800, Phvul.003G141900,
Phvul.003G143700, Phvul.003G144400, Phvul.003G144500, Phvul.003G144900, Phvul.003G147000, Phvul.003G147600, Phvul.003G150100, Phvul.003G150700, Phvul.003G151800, Phvul.003G152100, Phvul.003G153000, Phvul.003G156000, Phvul.003G157400, Phvul.003G160800, Phvul.003G162100, Phvul.003G162500, Phvul.003G162800, Phvul.003G163300, Phvul.003G165100, Phvul.003G167700, Phvul.003G168600, Phvul.003G168700, Phvul.003G169300, Phvul.003G169600, Phvul.003G170400,
Phvul.003G171900, Phvul.003G172900, Phvul.003G176000, Phvul.003G176400, Phvul.003G184300, Phvul.003G184600, Phvul.003G184700, Phvul.003G184800, Phvul.003G191000, Phvul.003G193000, Phvul.003G195500, Phvul.003G196200, Phvul.003G198300, Phvul.003G198400, Phvul.003G199200, Phvul.003G199900, Phvul.003G200600, Phvul.003G202500, Phvul.003G204000, Phvul.003G204500, Phvul.003G205800, Phvul.003G207300, Phvul.003G209400, Phvul.003G210300, Phvul.003G212000,
Phvul.003G212600, Phvul.003G213200, Phvul.003G214100, Phvul.003G214500, Phvul.003G214600, Phvul.003G218500, Phvul.003G218800, Phvul.003G221000, Phvul.003G222600, Phvul.003G222700, Phvul.003G227400, Phvul.003G227900, Phvul.003G228500, Phvul.003G229400, Phvul.003G229500, Phvul.003G230800, Phvul.003G231000, Phvul.003G231300, Phvul.003G233200, Phvul.003G233300, Phvul.003G235700, Phvul.003G239100, Phvul.003G239200, Phvul.003G241300, Phvul.003G242800,
Phvul.003G243300, Phvul.003G244800, Phvul.003G245700, Phvul.003G246500, Phvul.003G251200, Phvul.003G254400, Phvul.003G254700, Phvul.003G255500, Phvul.003G257700, Phvul.003G258000, Phvul.003G258900, Phvul.003G264000, Phvul.003G264700, Phvul.003G265800, Phvul.003G266300, Phvul.003G269100, Phvul.003G269300, Phvul.003G270600, Phvul.003G270900, Phvul.003G272600, Phvul.003G276400, Phvul.003G277800, Phvul.003G279300, Phvul.003G280900, Phvul.003G282200,
Phvul.003G283000, Phvul.003G285900, Phvul.003G286000, Phvul.003G286700, Phvul.003G288800, Phvul.003G289700, Phvul.003G291100, Phvul.003G292800, Phvul.003G295300, Phvul.003G295800, Phvul.004G001100, Phvul.004G001300, Phvul.004G002200, Phvul.004G006700, Phvul.004G007900, Phvul.004G008400, Phvul.004G009100, Phvul.004G012500, Phvul.004G013500, Phvul.004G018300, Phvul.004G018700, Phvul.004G023100, Phvul.004G023200, Phvul.004G025300, Phvul.004G025700,
Phvul.004G030000, Phvul.004G034400, Phvul.004G035900, Phvul.004G039300, Phvul.004G040800, Phvul.004G042700, Phvul.004G047300, Phvul.004G048000, Phvul.004G049100, Phvul.004G049800, Phvul.004G050000, Phvul.004G050100, Phvul.004G050400, Phvul.004G051400, Phvul.004G051900, Phvul.004G053700, Phvul.004G054800, Phvul.004G059300, Phvul.004G060200, Phvul.004G060800, Phvul.004G062100, Phvul.004G062800, Phvul.004G073600, Phvul.004G074100, Phvul.004G074300,
Phvul.004G077600, Phvul.004G078700, Phvul.004G082200, Phvul.004G085300, Phvul.004G086800, Phvul.004G087800, Phvul.004G092800, Phvul.004G095900, Phvul.004G102200, Phvul.004G102300, Phvul.004G102500, Phvul.004G102600, Phvul.004G103700, Phvul.004G108400, Phvul.004G113100, Phvul.004G114600, Phvul.004G116200, Phvul.004G117000, Phvul.004G117900, Phvul.004G119100, Phvul.004G119300, Phvul.004G119600, Phvul.004G119900, Phvul.004G120400, Phvul.004G121500,
Phvul.004G123900, Phvul.004G124000, Phvul.004G124400, Phvul.004G124600, Phvul.004G130400, Phvul.004G130900, Phvul.004G132000, Phvul.004G132100, Phvul.004G136700, Phvul.004G138400, Phvul.004G141300, Phvul.004G142100, Phvul.004G144200, Phvul.004G146200, Phvul.004G146800, Phvul.004G147800, Phvul.004G148200, Phvul.004G148300, Phvul.004G148800, Phvul.004G151700, Phvul.004G154400, Phvul.004G156600, Phvul.004G159600, Phvul.004G160000, Phvul.004G163300,
Phvul.004G172900, Phvul.004G177000, Phvul.005G000700, Phvul.005G001100, Phvul.005G001400, Phvul.005G001600, Phvul.005G003200, Phvul.005G003800, Phvul.005G004200, Phvul.005G008100, Phvul.005G008700, Phvul.005G009900, Phvul.005G019500, Phvul.005G023600, Phvul.005G023800, Phvul.005G023900, Phvul.005G025400, Phvul.005G025800, Phvul.005G027000, Phvul.005G029300, Phvul.005G030600, Phvul.005G030800, Phvul.005G031400, Phvul.005G031900, Phvul.005G032300,
Phvul.005G033000, Phvul.005G033100, Phvul.005G033700, Phvul.005G035200, Phvul.005G036000, Phvul.005G037500, Phvul.005G040000, Phvul.005G041300, Phvul.005G042000, Phvul.005G043100, Phvul.005G047300, Phvul.005G047800, Phvul.005G050700, Phvul.005G056000, Phvul.005G058400, Phvul.005G059700, Phvul.005G062800, Phvul.005G063500, Phvul.005G063600, Phvul.005G063900, Phvul.005G064400, Phvul.005G065900, Phvul.005G068300, Phvul.005G068400, Phvul.005G070400,
Phvul.005G075200, Phvul.005G075600, Phvul.005G076900, Phvul.005G077700, Phvul.005G078500, Phvul.005G079300, Phvul.005G080200, Phvul.005G081900, Phvul.005G082700, Phvul.005G083100, Phvul.005G083300, Phvul.005G083800, Phvul.005G084800, Phvul.005G087700, Phvul.005G088800, Phvul.005G092300, Phvul.005G092500, Phvul.005G092600, Phvul.005G093000, Phvul.005G095900, Phvul.005G096700, Phvul.005G099700, Phvul.005G100600, Phvul.005G101500, Phvul.005G102300,
Phvul.005G104500, Phvul.005G104900, Phvul.005G105900, Phvul.005G106200, Phvul.005G106600, Phvul.005G106700, Phvul.005G108100, Phvul.005G112700, Phvul.005G120700, Phvul.005G121900, Phvul.005G122200, Phvul.005G131200, Phvul.005G132300, Phvul.005G133000, Phvul.005G136600, Phvul.005G137100, Phvul.005G137300, Phvul.005G138800, Phvul.005G141100, Phvul.005G143000, Phvul.005G144600, Phvul.005G146300, Phvul.005G147100, Phvul.005G151700, Phvul.005G151900,
Phvul.005G153800, Phvul.005G154600, Phvul.005G155200, Phvul.005G156600, Phvul.005G156900, Phvul.005G157900, Phvul.005G159100, Phvul.005G160900, Phvul.005G161500, Phvul.005G164700, Phvul.005G167800, Phvul.005G167900, Phvul.005G168000, Phvul.005G170200, Phvul.005G172400, Phvul.005G173000, Phvul.005G175700, Phvul.005G176300, Phvul.005G178900, Phvul.005G181100, Phvul.005G181700, Phvul.005G183700, Phvul.005G184200, Phvul.005G184300, Phvul.005G184400,
Phvul.005G184500, Phvul.005G184900, Phvul.005G185100, Phvul.005G185300, Phvul.005G185600, Phvul.006G007200, Phvul.006G007300, Phvul.006G007400, Phvul.006G008700, Phvul.006G009200, Phvul.006G011300, Phvul.006G012300, Phvul.006G013300, Phvul.006G015000, Phvul.006G015700, Phvul.006G017300, Phvul.006G018400, Phvul.006G019600, Phvul.006G021700, Phvul.006G023700, Phvul.006G027100, Phvul.006G028700, Phvul.006G029700, Phvul.006G031200, Phvul.006G031400,
Phvul.006G032600, Phvul.006G039700, Phvul.006G041400, Phvul.006G041800, Phvul.006G043800, Phvul.006G045300, Phvul.006G047200, Phvul.006G048600, Phvul.006G051100, Phvul.006G052300, Phvul.006G058600, Phvul.006G060200, Phvul.006G063800, Phvul.006G066600, Phvul.006G067000, Phvul.006G067800, Phvul.006G070000, Phvul.006G074200, Phvul.006G080000, Phvul.006G080500, Phvul.006G081300, Phvul.006G085400, Phvul.006G089100, Phvul.006G094200, Phvul.006G096400,
Phvul.006G102600, Phvul.006G103400, Phvul.006G104800, Phvul.006G106000, Phvul.006G106100, Phvul.006G107200, Phvul.006G110000, Phvul.006G110400, Phvul.006G111400, Phvul.006G112000, Phvul.006G112900, Phvul.006G113300, Phvul.006G114000, Phvul.006G115800, Phvul.006G116400, Phvul.006G118600, Phvul.006G119500, Phvul.006G119600, Phvul.006G122200, Phvul.006G124500, Phvul.006G125100, Phvul.006G126300, Phvul.006G127600, Phvul.006G133100, Phvul.006G133400,
Phvul.006G139600, Phvul.006G142400, Phvul.006G143500, Phvul.006G145200, Phvul.006G145400, Phvul.006G148000, Phvul.006G148500, Phvul.006G150900, Phvul.006G152900, Phvul.006G153200, Phvul.006G156000, Phvul.006G156100, Phvul.006G156200, Phvul.006G157800, Phvul.006G158800, Phvul.006G161100, Phvul.006G161300, Phvul.006G165200, Phvul.006G167500, Phvul.006G169000, Phvul.006G169400, Phvul.006G170100, Phvul.006G171300, Phvul.006G171800, Phvul.006G173800,
Phvul.006G175100, Phvul.006G176000, Phvul.006G176700, Phvul.006G178500, Phvul.006G178700, Phvul.006G180300, Phvul.006G180400, Phvul.006G181600, Phvul.006G181800, Phvul.006G182200, Phvul.006G185700, Phvul.006G186900, Phvul.006G187600, Phvul.006G188500, Phvul.006G189700, Phvul.006G190000, Phvul.006G190100, Phvul.006G191000, Phvul.006G191800, Phvul.006G198300, Phvul.006G199000, Phvul.006G200400, Phvul.006G202500, Phvul.006G203400, Phvul.006G208000,
Phvul.006G211800, Phvul.006G214500, Phvul.006G217500, Phvul.006G218000, Phvul.006G218400, Phvul.007G002400, Phvul.007G003200, Phvul.007G003800, Phvul.007G008200, Phvul.007G008500, Phvul.007G008600, Phvul.007G008900, Phvul.007G010600, Phvul.007G014400, Phvul.007G016700, Phvul.007G017100, Phvul.007G017600, Phvul.007G019200, Phvul.007G022000, Phvul.007G022700, Phvul.007G025000, Phvul.007G025400, Phvul.007G027900, Phvul.007G028300, Phvul.007G028400,
Phvul.007G031400, Phvul.007G031900, Phvul.007G032100, Phvul.007G032300, Phvul.007G032900, Phvul.007G033300, Phvul.007G034800, Phvul.007G039800, Phvul.007G041500, Phvul.007G043400, Phvul.007G049300, Phvul.007G051100, Phvul.007G052900, Phvul.007G054100, Phvul.007G059500, Phvul.007G059700, Phvul.007G060000, Phvul.007G062000, Phvul.007G063100, Phvul.007G067600, Phvul.007G071100, Phvul.007G074700, Phvul.007G074800, Phvul.007G077300, Phvul.007G078200,
Phvul.007G078400, Phvul.007G080000, Phvul.007G080400, Phvul.007G084800, Phvul.007G085400, Phvul.007G087800, Phvul.007G088200, Phvul.007G088400, Phvul.007G089900, Phvul.007G091500, Phvul.007G091600, Phvul.007G091800, Phvul.007G092100, Phvul.007G092700, Phvul.007G095200, Phvul.007G095700, Phvul.007G096300, Phvul.007G098900, Phvul.007G099700, Phvul.007G100000, Phvul.007G103300, Phvul.007G105900, Phvul.007G106700, Phvul.007G107500, Phvul.007G108800,
Phvul.007G109100, Phvul.007G109600, Phvul.007G110100, Phvul.007G110300, Phvul.007G110600, Phvul.007G110700, Phvul.007G111200, Phvul.007G111700, Phvul.007G113400, Phvul.007G114400, Phvul.007G115400, Phvul.007G115600, Phvul.007G115700, Phvul.007G115900, Phvul.007G116700, Phvul.007G116800, Phvul.007G118000, Phvul.007G120400, Phvul.007G122000, Phvul.007G122300, Phvul.007G126300, Phvul.007G127900, Phvul.007G128300, Phvul.007G129600, Phvul.007G132000,
Phvul.007G134000, Phvul.007G135800, Phvul.007G137800, Phvul.007G138300, Phvul.007G138700, Phvul.007G138900, Phvul.007G142300, Phvul.007G142400, Phvul.007G142900, Phvul.007G143000, Phvul.007G143100, Phvul.007G146100, Phvul.007G147100, Phvul.007G147300, Phvul.007G148600, Phvul.007G152600, Phvul.007G152700, Phvul.007G153800, Phvul.007G156000, Phvul.007G156100, Phvul.007G160800, Phvul.007G161800, Phvul.007G162600, Phvul.007G163300, Phvul.007G167800,
Phvul.007G168600, Phvul.007G168700, Phvul.007G169300, Phvul.007G172000, Phvul.007G173000, Phvul.007G175400, Phvul.007G176700, Phvul.007G179700, Phvul.007G180000, Phvul.007G182600, Phvul.007G183200, Phvul.007G183600, Phvul.007G186700, Phvul.007G187800, Phvul.007G188200, Phvul.007G189300, Phvul.007G190200, Phvul.007G191000, Phvul.007G194300, Phvul.007G200200, Phvul.007G200400, Phvul.007G200600, Phvul.007G201100, Phvul.007G201400, Phvul.007G202100,
Phvul.007G203300, Phvul.007G203900, Phvul.007G205600, Phvul.007G206000, Phvul.007G207500, Phvul.007G210300, Phvul.007G211900, Phvul.007G219600, Phvul.007G220200, Phvul.007G221500, Phvul.007G222300, Phvul.007G223400, Phvul.007G224100, Phvul.007G225300, Phvul.007G226500, Phvul.007G227500, Phvul.007G229900, Phvul.007G236600, Phvul.007G244400, Phvul.007G244900, Phvul.007G250300, Phvul.007G250800, Phvul.007G251500, Phvul.007G251800, Phvul.007G254500,
Phvul.007G254700, Phvul.007G254900, Phvul.007G257000, Phvul.007G257800, Phvul.007G259600, Phvul.007G260700, Phvul.007G261400, Phvul.007G263500, Phvul.007G264200, Phvul.007G266000, Phvul.007G266300, Phvul.007G267700, Phvul.007G268700, Phvul.007G268800, Phvul.007G269900, Phvul.007G272100, Phvul.007G273500, Phvul.007G273600, Phvul.007G275000, Phvul.007G278500, Phvul.007G281000, Phvul.008G000900, Phvul.008G002000, Phvul.008G002500, Phvul.008G003100,
Phvul.008G003300, Phvul.008G003400, Phvul.008G003600, Phvul.008G004400, Phvul.008G010500, Phvul.008G012600, Phvul.008G014700, Phvul.008G018300, Phvul.008G018400, Phvul.008G019100, Phvul.008G020700, Phvul.008G021300, Phvul.008G022300, Phvul.008G022400, Phvul.008G024800, Phvul.008G025900, Phvul.008G026400, Phvul.008G026500, Phvul.008G027000, Phvul.008G027400, Phvul.008G030300, Phvul.008G030900, Phvul.008G032300, Phvul.008G033300, Phvul.008G035700,
Phvul.008G037400, Phvul.008G038100, Phvul.008G038900, Phvul.008G040200, Phvul.008G044200, Phvul.008G046000, Phvul.008G047100, Phvul.008G049300, Phvul.008G050800, Phvul.008G051200, Phvul.008G058900, Phvul.008G059000, Phvul.008G059700, Phvul.008G063900, Phvul.008G064100, Phvul.008G065000, Phvul.008G071400, Phvul.008G071800, Phvul.008G072800, Phvul.008G074600, Phvul.008G077700, Phvul.008G077800, Phvul.008G079700, Phvul.008G082700, Phvul.008G087100,
Phvul.008G089800, Phvul.008G092700, Phvul.008G096700, Phvul.008G098900, Phvul.008G099000, Phvul.008G099300, Phvul.008G103600, Phvul.008G104100, Phvul.008G109800, Phvul.008G109900, Phvul.008G111200, Phvul.008G112200, Phvul.008G114200, Phvul.008G116400, Phvul.008G119200, Phvul.008G120100, Phvul.008G120900, Phvul.008G121000, Phvul.008G123000, Phvul.008G123400, Phvul.008G127800, Phvul.008G127900, Phvul.008G128900, Phvul.008G129800, Phvul.008G130100,
Phvul.008G131200, Phvul.008G134100, Phvul.008G140200, Phvul.008G140800, Phvul.008G141200, Phvul.008G144500, Phvul.008G147600, Phvul.008G147900, Phvul.008G149000, Phvul.008G157700, Phvul.008G160700, Phvul.008G162200, Phvul.008G163600, Phvul.008G164200, Phvul.008G165100, Phvul.008G166200, Phvul.008G166400, Phvul.008G167000, Phvul.008G167600, Phvul.008G170700, Phvul.008G171400, Phvul.008G171600, Phvul.008G172600, Phvul.008G173600, Phvul.008G177000,
Phvul.008G179500, Phvul.008G181600, Phvul.008G182200, Phvul.008G185600, Phvul.008G185900, Phvul.008G189100, Phvul.008G189500, Phvul.008G194500, Phvul.008G199400, Phvul.008G202900, Phvul.008G208900, Phvul.008G213400, Phvul.008G214700, Phvul.008G215300, Phvul.008G216800, Phvul.008G217300, Phvul.008G217500, Phvul.008G219700, Phvul.008G219800, Phvul.008G222600, Phvul.008G223600, Phvul.008G226200, Phvul.008G226600, Phvul.008G227100, Phvul.008G227600,
Phvul.008G237600, Phvul.008G238100, Phvul.008G239000, Phvul.008G239700, Phvul.008G239800, Phvul.008G239900, Phvul.008G242700, Phvul.008G243500, Phvul.008G245200, Phvul.008G246900, Phvul.008G249500, Phvul.008G253400, Phvul.008G253600, Phvul.008G255400, Phvul.008G258600, Phvul.008G259700, Phvul.008G262100, Phvul.008G265400, Phvul.008G267000, Phvul.008G270700, Phvul.008G273400, Phvul.008G274200, Phvul.008G274800, Phvul.008G276300, Phvul.008G277200,
Phvul.008G277900, Phvul.008G281000, Phvul.008G281100, Phvul.008G281500, Phvul.008G285500, Phvul.008G287200, Phvul.008G290300, Phvul.008G290900, Phvul.008G291700, Phvul.008G293200, Phvul.009G000300, Phvul.009G005000, Phvul.009G006700, Phvul.009G007100, Phvul.009G007300, Phvul.009G007600, Phvul.009G008600, Phvul.009G010300, Phvul.009G011300, Phvul.009G013100, Phvul.009G013200, Phvul.009G013500, Phvul.009G014700, Phvul.009G016100, Phvul.009G016400,
Phvul.009G017500, Phvul.009G018500, Phvul.009G021800, Phvul.009G022900, Phvul.009G025400, Phvul.009G025500, Phvul.009G026900, Phvul.009G028400, Phvul.009G029300, Phvul.009G029400, Phvul.009G030300, Phvul.009G031500, Phvul.009G032600, Phvul.009G034700, Phvul.009G036500, Phvul.009G038500, Phvul.009G040700, Phvul.009G047600, Phvul.009G056500, Phvul.009G056600, Phvul.009G059100, Phvul.009G059700, Phvul.009G061600, Phvul.009G061700, Phvul.009G063000,
Phvul.009G063100, Phvul.009G065500, Phvul.009G065600, Phvul.009G068500, Phvul.009G068900, Phvul.009G070700, Phvul.009G074400, Phvul.009G075800, Phvul.009G076400, Phvul.009G078500, Phvul.009G079700, Phvul.009G080100, Phvul.009G083300, Phvul.009G086200, Phvul.009G089100, Phvul.009G089200, Phvul.009G090000, Phvul.009G090900, Phvul.009G092200, Phvul.009G092500, Phvul.009G093300, Phvul.009G094700, Phvul.009G095100, Phvul.009G097200, Phvul.009G098400,
Phvul.009G102600, Phvul.009G106500, Phvul.009G112500, Phvul.009G113800, Phvul.009G114600, Phvul.009G116300, Phvul.009G116500, Phvul.009G116700, Phvul.009G116800, Phvul.009G118900, Phvul.009G120300, Phvul.009G121000, Phvul.009G121300, Phvul.009G122700, Phvul.009G122800, Phvul.009G124300, Phvul.009G125900, Phvul.009G127000, Phvul.009G130000, Phvul.009G131300, Phvul.009G132500, Phvul.009G136100, Phvul.009G136900, Phvul.009G139100, Phvul.009G141600,
Phvul.009G142200, Phvul.009G145500, Phvul.009G146900, Phvul.009G147400, Phvul.009G147700, Phvul.009G151900, Phvul.009G154700, Phvul.009G155700, Phvul.009G155800, Phvul.009G157300, Phvul.009G157600, Phvul.009G162300, Phvul.009G162500, Phvul.009G167500, Phvul.009G168000, Phvul.009G169700, Phvul.009G171000, Phvul.009G173000, Phvul.009G175100, Phvul.009G175400, Phvul.009G175900, Phvul.009G176800, Phvul.009G178100, Phvul.009G178600, Phvul.009G180000,
Phvul.009G180400, Phvul.009G181100, Phvul.009G185000, Phvul.009G192200, Phvul.009G194300, Phvul.009G197000, Phvul.009G198200, Phvul.009G205900, Phvul.009G209300, Phvul.009G209400, Phvul.009G209500, Phvul.009G211900, Phvul.009G215200, Phvul.009G218400, Phvul.009G220400, Phvul.009G221000, Phvul.009G221100, Phvul.009G221800, Phvul.009G224200, Phvul.009G224600, Phvul.009G225200, Phvul.009G226400, Phvul.009G227500, Phvul.009G232300, Phvul.009G236400,
Phvul.009G237800, Phvul.009G239500, Phvul.009G241900, Phvul.009G244000, Phvul.009G244700, Phvul.009G251000, Phvul.009G251600, Phvul.009G253500, Phvul.009G254900, Phvul.009G257700, Phvul.009G258700, Phvul.009G259500, Phvul.009G259600, Phvul.009G260700, Phvul.009G260800, Phvul.010G001300, Phvul.010G002100, Phvul.010G003700, Phvul.010G004900, Phvul.010G006800, Phvul.010G010000, Phvul.010G013500, Phvul.010G013900, Phvul.010G015500, Phvul.010G018200,
Phvul.010G018600, Phvul.010G019300, Phvul.010G028600, Phvul.010G030000, Phvul.010G030700, Phvul.010G031300, Phvul.010G033700, Phvul.010G034900, Phvul.010G035000, Phvul.010G036600, Phvul.010G038900, Phvul.010G039600, Phvul.010G041000, Phvul.010G041500, Phvul.010G044000, Phvul.010G044600, Phvul.010G047500, Phvul.010G049800, Phvul.010G055800, Phvul.010G057400, Phvul.010G057500, Phvul.010G057600, Phvul.010G057800, Phvul.010G058300, Phvul.010G058700,
Phvul.010G060200, Phvul.010G060700, Phvul.010G061700, Phvul.010G061800, Phvul.010G062400, Phvul.010G063600, Phvul.010G064500, Phvul.010G064700, Phvul.010G064800, Phvul.010G065300, Phvul.010G065400, Phvul.010G067700, Phvul.010G067800, Phvul.010G069500, Phvul.010G070500, Phvul.010G070700, Phvul.010G071200, Phvul.010G071400, Phvul.010G073700, Phvul.010G075500, Phvul.010G080300, Phvul.010G081100, Phvul.010G082700, Phvul.010G084100, Phvul.010G085300,
Phvul.010G085600, Phvul.010G087000, Phvul.010G090700, Phvul.010G092800, Phvul.010G093800, Phvul.010G094100, Phvul.010G094800, Phvul.010G097400, Phvul.010G098700, Phvul.010G099900, Phvul.010G100400, Phvul.010G101000, Phvul.010G101200, Phvul.010G102000, Phvul.010G105000, Phvul.010G105100, Phvul.010G106100, Phvul.010G106300, Phvul.010G107100, Phvul.010G108500, Phvul.010G109500, Phvul.010G109600, Phvul.010G111100, Phvul.010G114000, Phvul.010G117100,
Phvul.010G119800, Phvul.010G120300, Phvul.010G122400, Phvul.010G128400, Phvul.010G128600, Phvul.010G131300, Phvul.010G134000, Phvul.010G136100, Phvul.010G139100, Phvul.010G139900, Phvul.010G142000, Phvul.010G142600, Phvul.010G145000, Phvul.010G147200, Phvul.010G149700, Phvul.010G152400, Phvul.010G155700, Phvul.010G156000, Phvul.010G158700, Phvul.010G158800, Phvul.010G160000, Phvul.010G160200, Phvul.010G161200, Phvul.010G161300, Phvul.010G161600,
Phvul.010G161700, Phvul.010G162100, Phvul.010G164200, Phvul.010G164400, Phvul.011G001700, Phvul.011G002000, Phvul.011G002400, Phvul.011G003000, Phvul.011G004200, Phvul.011G005100, Phvul.011G006100, Phvul.011G009000, Phvul.011G009700, Phvul.011G010500, Phvul.011G012000, Phvul.011G012400, Phvul.011G012700, Phvul.011G013200, Phvul.011G014000, Phvul.011G014200, Phvul.011G014300, Phvul.011G014500, Phvul.011G015500, Phvul.011G020700, Phvul.011G023000,
Phvul.011G024000, Phvul.011G025500, Phvul.011G025600, Phvul.011G030000, Phvul.011G032600, Phvul.011G033000, Phvul.011G033900, Phvul.011G034200, Phvul.011G035400, Phvul.011G038000, Phvul.011G040000, Phvul.011G043500, Phvul.011G044100, Phvul.011G044700, Phvul.011G046800, Phvul.011G048600, Phvul.011G049900, Phvul.011G050700, Phvul.011G052600, Phvul.011G057300, Phvul.011G058500, Phvul.011G060400, Phvul.011G061100, Phvul.011G061300, Phvul.011G062500,
Phvul.011G063400, Phvul.011G063500, Phvul.011G063800, Phvul.011G065500, Phvul.011G066800, Phvul.011G068000, Phvul.011G068600, Phvul.011G071300, Phvul.011G074400, Phvul.011G075100, Phvul.011G075200, Phvul.011G075800, Phvul.011G080300, Phvul.011G081600, Phvul.011G081900, Phvul.011G083800, Phvul.011G083900, Phvul.011G084800, Phvul.011G085100, Phvul.011G087700, Phvul.011G089100, Phvul.011G090600, Phvul.011G091000, Phvul.011G092500, Phvul.011G092700,
Phvul.011G095500, Phvul.011G096400, Phvul.011G098500, Phvul.011G105700, Phvul.011G105900, Phvul.011G106200, Phvul.011G106500, Phvul.011G107500, Phvul.011G111500, Phvul.011G113200, Phvul.011G115600, Phvul.011G115700, Phvul.011G118700, Phvul.011G121400, Phvul.011G129300, Phvul.011G129800, Phvul.011G130100, Phvul.011G130200, Phvul.011G131200, Phvul.011G132300, Phvul.011G133600, Phvul.011G135200, Phvul.011G138400, Phvul.011G139100, Phvul.011G140200,
Phvul.011G140300, Phvul.011G140700, Phvul.011G147300, Phvul.011G148500, Phvul.011G151500, Phvul.011G152000, Phvul.011G154500, Phvul.011G156400, Phvul.011G156900, Phvul.011G159600, Phvul.011G160800, Phvul.011G164600, Phvul.011G165900, Phvul.011G167300, Phvul.011G169200, Phvul.011G170000, Phvul.011G170300, Phvul.011G172800, Phvul.011G173000, Phvul.011G173600, Phvul.011G174600, Phvul.011G176400, Phvul.011G177800, Phvul.011G182100, Phvul.011G182200,
Phvul.011G182600, Phvul.011G184100, Phvul.011G186500, Phvul.011G186700, Phvul.011G192700, Phvul.011G195000, Phvul.011G197000, Phvul.011G198000, Phvul.011G199000, Phvul.011G200100, Phvul.011G201100, Phvul.011G202100, Phvul.011G202600, Phvul.011G202700, Phvul.011G206400, Phvul.011G206500, Phvul.011G206600, Phvul.011G207800, Phvul.011G208200, Phvul.011G209800, Phvul.011G213200, Phvul.011G213500, Phvul.011G214700, Phvul.L005500, Phvul.L007400,
Phvul.L010900
